Peptidoglycan recycling in Siphonobacter curvatus

Class: Cell wall biogenesis. Proteins placed by automatic annotation (unreviewed entries).

Member: anhydro-N-acetylmuramic acid kinase (EC 2.7.1.170). Genes: anmK (C5O19_15945, A0A2S7IJK8)
  1,6-anhydro-N-acetyl-beta-muramate + ATP + H2O = N-acetyl-D-muramate 6-phosphate + ADP + H(+) [RHEA:24952]
